Pathway: Citrate cycle (TCA cycle) - Mameliella alba
KEGG pathway malu00020
Organism: Mameliella alba (Prokaryotes > Bacteria > Alphaproteobacteria > Mameliella)
Genes are placed on KEGG's reference pathway by orthology. The organism may not use every step.
Class: Metabolism > Carbohydrate metabolism

[Citrate cycle (TCA cycle, Krebs cycle) (module M00009, complete in this genome)]
(1) Acetyl-CoA + Oxaloacetate <=> Citrate. Citrate + CoA <=> Acetyl-CoA + H2O + Oxaloacetate (R00351, EC 2.3.3.1). Catalysed by citrate synthase: gltA (KU6B_31390).
(2) Citrate <=> Isocitrate. Citrate <=> cis-Aconitate + H2O (R01325, EC 4.2.1.3). Catalysed by aconitate hydratase: KU6B_20160. Then: Isocitrate <=> cis-Aconitate + H2O (R01900, EC 4.2.1.3). Catalysed by aconitate hydratase: KU6B_20160. Alternatively: Citrate <=> Isocitrate (R01324, EC 4.2.1.3). Catalysed by aconitate hydratase: KU6B_20160.
(3) Isocitrate => 2-Oxoglutarate. Isocitrate + NADP+ <=> Oxalosuccinate + NADPH + H+ (R01899, EC 1.1.1.42). Catalysed by isocitrate dehydrogenase: icd_1 (KU6B_00110), icd_2 (KU6B_27750). Then: Oxalosuccinate <=> 2-Oxoglutarate + CO2 (R00268, EC 1.1.1.42). Catalysed by isocitrate dehydrogenase: icd_1, icd_2. Alternatively: Isocitrate + NADP+ <=> 2-Oxoglutarate + CO2 + NADPH + H+ (R00267, EC 1.1.1.42). Catalysed by isocitrate dehydrogenase: icd_1, icd_2.
(4) 2-Oxoglutarate + Enzyme N6-(lipoyl)lysine => [Dihydrolipoyllysine-residue succinyltransferase] S-succinyldihydrolipoyllysine. 2-Oxoglutarate + Thiamin diphosphate <=> 3-Carboxy-1-hydroxypropyl-ThPP + CO2 (R00621, EC 1.2.4.2). Catalysed by 2-oxoglutarate dehydrogenase E1 component: sucA (KU6B_41950). Then: 3-Carboxy-1-hydroxypropyl-ThPP + Enzyme N6-(lipoyl)lysine <=> [Dihydrolipoyllysine-residue succinyltransferase] S-succinyldihydrolipoyllysine + Thiamin diphosphate (R03316, EC 1.2.4.2). Catalysed by 2-oxoglutarate dehydrogenase E1 component: sucA. Alternatively: 2-Oxoglutarate + Enzyme N6-(lipoyl)lysine <=> [Dihydrolipoyllysine-residue succinyltransferase] S-succinyldihydrolipoyllysine + CO2 (R01700, EC 1.2.4.2). Catalysed by 2-oxoglutarate dehydrogenase E1 component: sucA.
(5) [Dihydrolipoyllysine-residue succinyltransferase] S-succinyldihydrolipoyllysine <=> Succinyl-CoA + Enzyme N6-(dihydrolipoyl)lysine. Succinyl-CoA + Enzyme N6-(dihydrolipoyl)lysine <=> CoA + [Dihydrolipoyllysine-residue succinyltransferase] S-succinyldihydrolipoyllysine (R02570, EC 2.3.1.61). Catalysed by 2-oxoglutarate dehydrogenase E2 component (dihydrolipoamide succinyltransferase): sucB (KU6B_41960).
(6) Enzyme N6-(dihydrolipoyl)lysine <=> Enzyme N6-(lipoyl)lysine. Enzyme N6-(dihydrolipoyl)lysine + NAD+ <=> Enzyme N6-(lipoyl)lysine + NADH + H+ (R07618, EC 1.8.1.4). Catalysed by dihydrolipoyl dehydrogenase: lpdA (KU6B_02420), KU6B_20750, KU6B_42000.
(7) Succinyl-CoA <=> Succinate. ATP + Succinate + CoA <=> ADP + Orthophosphate + Succinyl-CoA (R00405, EC 6.2.1.5). Catalysed by succinyl-CoA synthetase alpha subunit: sucD (KU6B_41920); succinyl-CoA synthetase beta subunit: sucC_3 (KU6B_41880).
(8) Succinate <=> Fumarate. Quinone + Succinate <=> Hydroquinone + Fumarate (R02164, EC 1.3.5.1). Catalysed by succinate dehydrogenase flavoprotein subunit: sdhA (KU6B_41770); succinate dehydrogenase iron-sulfur subunit: sdhB (KU6B_41740); succinate dehydrogenase cytochrome b subunit: KU6B_41790; succinate dehydrogenase membrane anchor subunit: KU6B_41780.
(9) Fumarate <=> (S)-Malate. (S)-Malate <=> Fumarate + H2O (R01082, EC 4.2.1.2). Catalysed by fumarate hydratase subunit alpha: fumA (KU6B_56090); fumarate hydratase subunit beta: fumB (KU6B_56080); fumarate hydratase, class II: KU6B_26610.
(10) (S)-Malate <=> Oxaloacetate. (S)-Malate + NAD+ <=> Oxaloacetate + NADH + H+ (R00342, EC 1.1.1.37). Catalysed by malate dehydrogenase: mdh (KU6B_41870).

[Pyruvate oxidation, pyruvate => acetyl-CoA (module M00307, complete in this genome)]
(1) Pyruvate + Thiamin diphosphate => 2-(alpha-Hydroxyethyl)thiamine diphosphate. Pyruvate + Thiamin diphosphate <=> 2-(alpha-Hydroxyethyl)thiamine diphosphate + CO2 (R00014, EC 1.2.4.1). Catalysed by pyruvate dehydrogenase E1 component subunit alpha: pdhAa (KU6B_23070); pyruvate dehydrogenase E1 component subunit beta: KU6B_23050, KU6B_56770; pyruvate dehydrogenase E1 component: KU6B_02390, KU6B_02400, KU6B_55410.
(2) 2-(alpha-Hydroxyethyl)thiamine diphosphate + Enzyme N6-(lipoyl)lysine <=> [Dihydrolipoyllysine-residue acetyltransferase] S-acetyldihydrolipoyllysine + Thiamin diphosphate (R03270, EC 1.2.4.1). Catalysed by pyruvate dehydrogenase E1 component subunit alpha: pdhAa; pyruvate dehydrogenase E1 component subunit beta: KU6B_23050, KU6B_56770; pyruvate dehydrogenase E1 component: KU6B_02390, KU6B_02400, KU6B_55410.
(3) [Dihydrolipoyllysine-residue acetyltransferase] S-acetyldihydrolipoyllysine <=> Acetyl-CoA + Enzyme N6-(dihydrolipoyl)lysine. Acetyl-CoA + Enzyme N6-(dihydrolipoyl)lysine <=> CoA + [Dihydrolipoyllysine-residue acetyltransferase] S-acetyldihydrolipoyllysine (R02569, EC 2.3.1.12). Catalysed by pyruvate dehydrogenase E2 component (dihydrolipoyllysine-residue acetyltransferase): pdhB_1 (KU6B_02410), pdhB_2 (KU6B_23030), pdhB_3 (KU6B_55400).
- Alternative to steps 1-3: Pyruvate => Acetyl-CoA. Pyruvate + CoA + NAD+ <=> Acetyl-CoA + CO2 + NADH + H+ (R00209, EC 1.2.1.104). Catalysed by pyruvate dehydrogenase E1 component subunit alpha: pdhAa; pyruvate dehydrogenase E1 component subunit beta: KU6B_23050, KU6B_56770; pyruvate dehydrogenase E1 component: KU6B_02390, KU6B_02400, KU6B_55410; dihydrolipoyl dehydrogenase: lpdA, KU6B_20750, KU6B_42000; pyruvate dehydrogenase E2 component (dihydrolipoyllysine-residue acetyltransferase): pdhB_1, pdhB_2, pdhB_3.
(4) Enzyme N6-(dihydrolipoyl)lysine <=> Enzyme N6-(lipoyl)lysine. Reaction R07618 (lpdA, KU6B_20750, KU6B_42000), as in step 6 of module M00009.

[Further reactions]
- Oxaloacetate => Phosphoenolpyruvate. ATP + Oxaloacetate <=> ADP + Phosphoenolpyruvate + CO2 (R00341, EC 4.1.1.49). Catalysed by phosphoenolpyruvate carboxykinase (ATP): pckA (KU6B_02980).
- Pyruvate => Oxaloacetate. ATP + Pyruvate + HCO3- <=> ADP + Orthophosphate + Oxaloacetate (R00344, EC 6.4.1.1). Catalysed by pyruvate carboxylase: pyc (KU6B_17980).

[Modules complete in this genome]
- Citrate cycle, first carbon oxidation, oxaloacetate => 2-oxoglutarate (M00010)
- Citrate cycle, second carbon oxidation, 2-oxoglutarate => oxaloacetate (M00011)
- Gluconeogenesis, oxaloacetate => fructose-6P (M00003)
- Citrate cycle (TCA cycle, Krebs cycle) (M00009)
- Pyruvate oxidation, pyruvate => acetyl-CoA (M00307)
